A KEGG organism pathway
Organism: Methyloradius palustris (Prokaryotes > Bacteria > Betaproteobacteria > Methyloradius)
Genes are placed on KEGG's reference pathway by orthology. The organism may not use every step.
Only part of this genome's gene assignments is listed here.

[Reaction sequence 1 (genes listed for only part of it)]
(1) L-Glutamate => 4-Aminobutanoate. Reaction R00261.
(2) 4-Aminobutanoate <=> Succinate semialdehyde. 4-Aminobutanoate + 2-Oxoglutarate <=> Succinate semialdehyde + L-Glutamate (R01648, EC 2.6.1.19). Catalysed by 4-aminobutyrate aminotransferase: puuE (ZMTM_12880); 4-aminobutyrate aminotransferase / (S)-3-amino-2-methylpropionate transaminase / 5-aminovalerate transaminase: ZMTM_23860.
(3) Succinate semialdehyde => Succinate. Succinate semialdehyde + NAD+ + H2O <=> Succinate + NADH + H+ (R00713, EC 1.2.1.16). Catalysed by succinate-semialdehyde dehydrogenase / glutarate-semialdehyde dehydrogenase: puuC (ZMTM_12860). Alternatively: Succinate semialdehyde + NADP+ + H2O <=> Succinate + NADPH + H+ (R00714, EC 1.2.1.16, 1.2.1.79). Catalysed by succinate-semialdehyde dehydrogenase / glutarate-semialdehyde dehydrogenase: puuC.

[Further reactions]
Succinate <=> Fumarate. Quinone + Succinate <=> Hydroquinone + Fumarate (R02164, EC 1.3.5.1). Catalysed by succinate dehydrogenase flavoprotein subunit: sdhA (ZMTM_12580); succinate dehydrogenase iron-sulfur subunit: sdhB (ZMTM_12590); succinate dehydrogenase cytochrome b subunit: ZMTM_12560; succinate dehydrogenase membrane anchor subunit: sdhD (ZMTM_12570).
Pyruvate => (S)-2-Acetolactate. (S)-2-Acetolactate + CO2 <=> 2 Pyruvate (R00226, EC 2.2.1.6). Catalysed by acetolactate synthase I/II/III large subunit: ZMTM_15470, ilvI (ZMTM_20100); acetolactate synthase I/III small subunit: ilvH (ZMTM_20110).

Name of this pathway: Butanoate metabolism - Methyloradius palustris
KEGG pathway mpau00650
Class: Metabolism > Carbohydrate metabolism
